Lipoprotein biosynthesis (diacylglyceryl transfer) in Acetobacter pasteurianus

Class: Protein modification. Proteins placed by automatic annotation (unreviewed entries).

Member: phosphatidylglycerol--prolipoprotein diacylglyceryl transferase (EC 2.5.1.145). Genes: lgt (APE01nite_12020, A0A4Y3TXC5)
  L-cysteinyl-[prolipoprotein] + a 1,2-diacyl-sn-glycero-3-phospho-(1'-sn-glycerol) = an S-1,2-diacyl-sn-glyceryl-L-cysteinyl-[prolipoprotein] + sn-glycerol 1-phosphate + H(+) [RHEA:56712]
